Sphingolipid metabolism in unclassified Clostridiales 2 (metagenomic species pangenome msp_1262)
Subsystem of Gut microbiome atlas model msp_1262, a genome-scale metabolic model of unclassified Clostridiales 2 (metagenomic species pangenome msp_1262). It holds 3 reactions.
The model file names no subsystems; reactions are grouped by the subsystem or pathway that their identifiers have in BiGG, VMH, KEGG or MetaCyc, so a group may be only a fragment of its pathway.

1. beta-D-Galactosyl-1,4-beta-D-glucosylceramide galactohydrolase (rxn02409), EC 3.2.1.23
   H2O + LacCer → beta D-Galactose + Glucocerebroside  (cytosol)

2. D-Glucosyl-N-acylsphingosine glucohydrolase (rxn01089), EC 3.2.1.45
   H2O + Glucocerebroside → D-Glucose + Ceramide  (cytosol)

3. Digalactosylceramide galactohydrolase (rxn11587), EC 3.2.1.22
   H2O + Digalactosylceramide → Galactose + Cerebroside  (cytosol)